beta-Lactam resistance - Xylocopilactobacillus apicola
KEGG pathway xap01501
Organism: Xylocopilactobacillus apicola (Prokaryotes > Bacteria > Bacilli > Xylocopilactobacillus)
The steps and any description are KEGG's general ones. This genome's genes are matched to them by orthology.
Class: Human Diseases > Drug resistance: antimicrobial

[Interactions and regulation (reference wiring, genes placed by orthology)]
beta-Lactam antibiotics inhibits XA3_08250 [mrcA], XA3_13270 [pbp1b] and XA3_09430 [pbp2A].
beta-Lactam antibiotics indirectly activates oppA_1 group (oppA_1, oppA_3, oppC, oppD, oppF, XA3_14640 [oppA], XA3_16630 [oppA], XA3_16640 [oppA], XA3_16650 [oppA], XA3_20070 [oppA], XA3_16620 [oppB]).
oppA_1 group indirectly activates XA3_13870 [nagZ].

[Genes]
XA3_13870: beta-hexosaminidase [K01207; EC 3.2.1.52]
oppA_1 (XA3_02270): peptide ABC transporter substrate-binding protein [K15580]
XA3_14640: peptide ABC transporter substrate-binding protein [K15580]
XA3_16630: peptide ABC transporter substrate-binding protein [K15580]
XA3_16640: peptide ABC transporter substrate-binding protein [K15580]
XA3_16650: peptide ABC transporter substrate-binding protein [K15580]
XA3_20070: peptide ABC transporter substrate-binding protein [K15580]
oppA_3 (XA3_20080): peptide ABC transporter substrate-binding protein [K15580]
XA3_16620: peptide ABC transporter permease [K15581]
oppC (XA3_16610): peptide ABC transporter permease [K15582]
oppD (XA3_16600): ABC transporter ATP-binding protein [K15583]
oppF (XA3_16590): peptide ABC transporter ATP-binding protein [K10823]
XA3_08250: penicillin-binding protein 1A [K05366; EC 2.4.99.28, 3.4.16.4]
XA3_13270: carboxypeptidase [K03693]
XA3_09430: penicillin-binding protein 1A [K12555; EC 2.4.99.28, 3.4.16.4]
